# Cell cycle organisation > cytokinesis > preprophase microtubule organization

Organism: Aegilops tauschii
Source: MapMan bin assignment (PLAZA 5.0)

Cell cycle organisation > cytokinesis > preprophase microtubule organization > microtubule-associated protein (MOR1) (1):
- AET3Gv20769300

Cell cycle organisation > cytokinesis > preprophase microtubule organization > TON1-TRM-PP2A (TTP) preprophase band formation complex (10):
- AET1Gv20241700
- AET2Gv20367100
- AET2Gv20590600
- AET4Gv20688700
- AET5Gv20398800
- AET5Gv20422500
- AET5Gv20633900
- AET5Gv21054500
- AET6Gv20460100
- AET7Gv20890900

Cell cycle organisation > cytokinesis > preprophase microtubule organization > mitosis division plane protein (TAN1) (1):
AET1Gv20675600

Cell cycle organisation > cytokinesis > preprophase microtubule organization > microtubule orientation regulator (CLASP) (3):
AET2Gv20813300, AET6Gv20591600, AET6Gv20946200

Cell cycle organisation > cytokinesis > preprophase microtubule organization > microtubule orientation-stabilizing factor (SABRE) (1):
- AET4Gv20038700

Cell cycle organisation > cytokinesis > preprophase microtubule organization > microtubule-based motor protein (Kinesin-14) (2):
- AET2Gv21058700
- AET2Gv20733100

Identifier: 13.4.1
Parent bin: Cell cycle organisation > cytokinesis
Child terms with annotated genes: Cell cycle organisation > cytokinesis > preprophase microtubule organization > microtubule-associated protein (MOR1) (1); Cell cycle organisation > cytokinesis > preprophase microtubule organization > TON1-TRM-PP2A (TTP) preprophase band formation complex (10); Cell cycle organisation > cytokinesis > preprophase microtubule organization > mitosis division plane protein (TAN1) (1); Cell cycle organisation > cytokinesis > preprophase microtubule organization > microtubule orientation regulator (CLASP) (3); Cell cycle organisation > cytokinesis > preprophase microtubule organization > microtubule orientation-stabilizing factor (SABRE) (1); Cell cycle organisation > cytokinesis > preprophase microtubule organization > microtubule-based motor protein (Kinesin-14) (2)
